Pathway: Amino sugar and nucleotide sugar metabolism - Methylocystis hydrogenophila
KEGG pathway msc00520
Organism: Methylocystis hydrogenophila (Prokaryotes > Bacteria > Alphaproteobacteria > Methylocystis)
The steps and any description are KEGG's general ones. This genome's genes are matched to them by orthology.
Class: Metabolism > Glycan biosynthesis and metabolism

UDP-MurNAc biosynthesis, Fru-6P => UDP-MurNAc (module M00995, complete in this genome)
Step 1: D-Fructose 6-phosphate => D-Glucosamine 6-phosphate. L-Glutamine + D-Fructose 6-phosphate <=> L-Glutamate + D-Glucosamine 6-phosphate (R00768, EC 2.6.1.16). Catalysed by glutamine---fructose-6-phosphate transaminase (isomerizing): BN69_0699, BN69_2546.
Step 2: D-Glucosamine 6-phosphate <=> alpha-D-Glucosamine 1-phosphate. alpha-D-Glucosamine 1-phosphate <=> D-Glucosamine 6-phosphate (R02060, EC 5.4.2.10). Catalysed by phosphoglucosamine mutase: glmM (BN69_0414).
Step 3: alpha-D-Glucosamine 1-phosphate => N-Acetyl-alpha-D-glucosamine 1-phosphate. Acetyl-CoA + alpha-D-Glucosamine 1-phosphate <=> CoA + N-Acetyl-alpha-D-glucosamine 1-phosphate (R05332, EC 2.3.1.157). Catalysed by bifunctional UDP-N-acetylglucosamine pyrophosphorylase / glucosamine-1-phosphate N-acetyltransferase: glmU (BN69_0700).
Step 4: N-Acetyl-alpha-D-glucosamine 1-phosphate => UDP-N-acetyl-alpha-D-glucosamine. UTP + N-Acetyl-alpha-D-glucosamine 1-phosphate <=> Diphosphate + UDP-N-acetyl-alpha-D-glucosamine (R00416, EC 2.7.7.23). Catalysed by bifunctional UDP-N-acetylglucosamine pyrophosphorylase / glucosamine-1-phosphate N-acetyltransferase: glmU.
Step 5: UDP-N-acetyl-alpha-D-glucosamine => UDP-N-acetyl-3-(1-carboxyvinyl)-D-glucosamine. Phosphoenolpyruvate + UDP-N-acetyl-alpha-D-glucosamine <=> UDP-N-acetyl-3-(1-carboxyvinyl)-D-glucosamine + Orthophosphate (R00660, EC 2.5.1.7). Catalysed by UDP-N-acetylglucosamine 1-carboxyvinyltransferase: murA (BN69_1087).
Step 6: UDP-N-acetyl-3-(1-carboxyvinyl)-D-glucosamine => UDP-N-acetylmuramate. UDP-N-acetylmuramate + NAD+ <=> UDP-N-acetyl-3-(1-carboxyvinyl)-D-glucosamine + NADH + H+ (R03191, EC 1.3.1.98). Catalysed by UDP-N-acetylmuramate dehydrogenase: murB (BN69_0673). Alternatively: UDP-N-acetylmuramate + NADP+ <=> UDP-N-acetyl-3-(1-carboxyvinyl)-D-glucosamine + NADPH + H+ (R03192, EC 1.3.1.98). Catalysed by UDP-N-acetylmuramate dehydrogenase: murB.

GDP-Man biosynthesis, Fru-6P => GDP-Man (module M01000, complete in this genome)
Step 1: D-Fructose 6-phosphate <=> D-Mannose 6-phosphate. D-Mannose 6-phosphate <=> D-Fructose 6-phosphate (R00772, EC 5.3.1.8). Catalysed by mannose-1-phosphate guanylyltransferase / mannose-6-phosphate isomerase: BN69_2124.
Step 2: D-Mannose 6-phosphate <=> D-Mannose 1-phosphate (R01818, EC 5.4.2.8). Catalysed by phosphomannomutase / phosphoglucomutase: BN69_3458.
Step 3: D-Mannose 1-phosphate <=> GDP-mannose. GTP + D-Mannose 1-phosphate <=> Diphosphate + GDP-mannose (R00885, EC 2.7.7.13). Catalysed by mannose-1-phosphate guanylyltransferase / mannose-6-phosphate isomerase: BN69_2124.

UDP-Gal biosynthesis, Gal => UDP-Gal (module M00554, complete in this genome)
Step 1: alpha-D-Galactose => alpha-D-Galactose 1-phosphate. ATP + alpha-D-Galactose <=> ADP + alpha-D-Galactose 1-phosphate (R01092, EC 2.7.1.6). Catalysed by galactokinase: BN69_1234.
Step 2: alpha-D-Galactose 1-phosphate <=> UDP-alpha-D-galactose. UDP-glucose + alpha-D-Galactose 1-phosphate <=> D-Glucose 1-phosphate + UDP-alpha-D-galactose (R00955, EC 2.7.7.12). Catalysed by UDPglucose--hexose-1-phosphate uridylyltransferase: BN69_1233.

UDP-GlcA/GalA biosynthesis, UDP-Glc => UDP-GlcA => UDP-GalA (module M00999, complete in this genome)
Step 1: UDP-glucose => UDP-glucuronate. UDP-glucose + H2O + 2 NAD+ <=> UDP-glucuronate + 2 NADH + 2 H+ (R00286, EC 1.1.1.22). Catalysed by UDPglucose 6-dehydrogenase: BN69_2083, BN69_2224.
Step 2: UDP-glucuronate <=> UDP-D-galacturonate (R01385, EC 5.1.3.6). Catalysed by UDP-glucuronate 4-epimerase: BN69_2304, BN69_2393.

UDP-Galf biosynthesis, UDP-Glc => UDP-Galf (module M01004, complete in this genome)
Step 1: UDP-glucose <=> UDP-alpha-D-galactose (R00291, EC 5.1.3.2). Catalysed by UDP-glucose 4-epimerase: BN69_1091, BN69_2080.
Step 2: UDP-alpha-D-galactose <=> UDP-alpha-D-galactofuranose (R00505, EC 5.4.99.9). Catalysed by UDP-galactopyranose mutase: BN69_1012.

UDP-MurNAc biosynthesis, anhMurNAc => UDP-MurNAc (module M00996, partly present)
Step 1: 1,6-Anhydro-N-acetyl-beta-muramate => N-Acetylmuramic acid 6-phosphate. ATP + 1,6-Anhydro-N-acetyl-beta-muramate + H2O <=> ADP + N-Acetylmuramic acid 6-phosphate (R12755, EC 2.7.1.170). Catalysed by anhydro-N-acetylmuramic acid kinase: anmK (BN69_0259).
Step 2: N-Acetylmuramic acid 6-phosphate => N-Acetylmuramate. Reaction R11785. No gene is listed for this step.
Step 3: N-Acetylmuramate => N-Acetylmuramic acid alpha-1-phosphate. N-Acetylmuramate + ATP <=> N-Acetylmuramic acid alpha-1-phosphate + ADP (R11024, EC 2.7.1.221). Catalysed by N-acetylmuramate 1-kinase: BN69_1769.
Step 4: N-Acetylmuramic acid alpha-1-phosphate => UDP-N-acetylmuramate. N-Acetylmuramic acid alpha-1-phosphate + UTP <=> UDP-N-acetylmuramate + Diphosphate (R11025, EC 2.7.7.99). Catalysed by N-acetyl-alpha-D-muramate 1-phosphate uridylyltransferase: BN69_1768.

UDP-Glc biosynthesis, Glc => UDP-Glc (module M00549, partly present)
Step 1: alpha-D-Glucose => alpha-D-Glucose 6-phosphate. Reaction R01786 or R02189. No gene is listed for this step.
Step 2: alpha-D-Glucose 6-phosphate <=> D-Glucose 1-phosphate. D-Glucose 1-phosphate <=> alpha-D-Glucose 6-phosphate (R00959, EC 5.4.2.2). Catalysed by phosphoglucomutase: BN69_2936; phosphomannomutase / phosphoglucomutase: BN69_3458.
Step 3: D-Glucose 1-phosphate <=> UDP-glucose. UTP + D-Glucose 1-phosphate <=> Diphosphate + UDP-glucose (R00289, EC 2.7.7.9). Catalysed by UTP--glucose-1-phosphate uridylyltransferase: BN69_1090.

Further reactions
  UDP-glucuronate => UDP-D-xylose. UDP-glucuronate <=> UDP-D-xylose + CO2 (R01384, EC 4.1.1.35). Catalysed by UDP-glucuronate decarboxylase: BN69_2395, BN69_3025.
  UDP-N-acetyl-alpha-D-glucosamine <=> UDP-N-acetyl-D-mannosamine (R00420, EC 5.1.3.14). Catalysed by UDP-N-acetylglucosamine 2-epimerase (non-hydrolysing): BN69_1545, BN69_2369.
  N-Acetyl-D-glucosamine 6-phosphate => D-Glucosamine 6-phosphate. N-Acetyl-D-glucosamine 6-phosphate + H2O <=> D-Glucosamine 6-phosphate + Acetate (R02059, EC 3.5.1.25). Catalysed by N-acetylglucosamine-6-phosphate deacetylase: BN69_2545.
  N-Acetyl-D-glucosamine => N-Acetyl-alpha-D-glucosamine 1-phosphate. N-Acetyl-D-glucosamine + ATP <=> N-Acetyl-alpha-D-glucosamine 1-phosphate + ADP (R08968, EC 2.7.1.162, 2.7.1.-). Catalysed by N-acetylmuramate 1-kinase: BN69_1769.
  Chitobiose => N-Acetyl-D-glucosamine. Chitobiose + H2O <=> 2 N-Acetyl-D-glucosamine (R00022, EC 3.2.1.52). Catalysed by beta-N-acetylhexosaminidase: BN69_0060, BN69_2548.
  N-Acetylmuramic acid 6-phosphate <=> N-Acetyl-D-glucosamine 6-phosphate. (R)-Lactate + N-Acetyl-D-glucosamine 6-phosphate <=> N-Acetylmuramic acid 6-phosphate + H2O (R08555, EC 4.2.1.126). Catalysed by N-acetylmuramic acid 6-phosphate etherase: BN69_2547.
  alpha-D-Glucose 6-phosphate <=> beta-D-Fructose 6-phosphate (R02740, EC 5.3.1.9). Catalysed by glucose-6-phosphate isomerase: pgi (BN69_3623).
  alpha-D-Glucose 6-phosphate <=> D-Fructose 6-phosphate (R13199, EC 5.3.1.9). Catalysed by glucose-6-phosphate isomerase: pgi.
  D-Glucose 1-phosphate <=> ADP-glucose. ATP + D-Glucose 1-phosphate <=> Diphosphate + ADP-glucose (R00948, EC 2.7.7.27). Catalysed by glucose-1-phosphate adenylyltransferase: glgC (BN69_1968).
  D-Glucose 1-phosphate <=> CDP-glucose. CTP + D-Glucose 1-phosphate <=> Diphosphate + CDP-glucose (R00956, EC 2.7.7.33). Catalysed by glucose-1-phosphate cytidylyltransferase: rfbF (BN69_1214).
  UDP-L-arabinose <=> UDP-L-arabinofuranose (R09009, EC 5.4.99.9). Catalysed by UDP-galactopyranose mutase: BN69_1012.
  D-Mannose => D-Mannose 6-phosphate. Protein N(pi)-phospho-L-histidine + D-Mannose <=> Protein histidine + D-Mannose 6-phosphate (R02630, EC 2.7.1.191). Catalysed by mannose PTS system EIIA component: BN69_1294.
  D-Fructose => D-Fructose 6-phosphate. ATP + D-Fructose <=> ADP + D-Fructose 6-phosphate (R00760, EC 2.7.1.4). Catalysed by fructokinase: BN69_0626.

Modules complete in this genome
  UDP-Gal biosynthesis, Gal => UDP-Gal (M00554)
  UDP-GlcNAc biosynthesis, prokaryotes, Fru-6P => UDP-GlcNAc (M00909)
  UDP-MurNAc biosynthesis, Fru-6P => UDP-MurNAc (M00995)
  UDP-GlcA/GalA biosynthesis, UDP-Glc => UDP-GlcA => UDP-GalA (M00999)
  UDP-Galf biosynthesis, UDP-Glc => UDP-Galf (M01004)
  GDP-Man biosynthesis, Fru-6P => GDP-Man (M01000)
